2,3-cis-flavanols biosynthesis

Organism: Zea mays CML69
Source: MaizeGDB_E2P2_CML69 E2P2 pathway table (computationally predicted pathway/genome database)

Identifier: PWY-6035
Synonyms: 2,3-cis-flavan-3-ols biosynthesis
Pathway class: Flavonol Biosynthesis; Metabolic Clusters
Linked pathways: pelargonidin -> anthocyanin biosynthesis; cyanidin -> anthocyanin biosynthesis
Evidence in the reference record: experimental
References: PMID 12532018

Summary (from the reference record of this pathway):
Flavonoids are highly diverse class of plant plant polyphenols (with about 9000 compounds have been identified so far [PMID 16137727] that impart much of the color and flavor of fruits and vegetables. They exhibit a wide range of biological functions in higher plants such as UV protection, flower coloration, and antimicrobial a activity [PMID 11130659]. They also exhibit antioxidant and anticancer properties [PMID 12224601] [PMID 18645020]. The flavan-3-ol also referred to as flavanols represent a classs of flavonoids. They are the building blocks of condensed tannins. They exhibit numerous potentially beneficial medicinal properties. They show antioxidant and free radical scavenging [PMID 14733505], anticarcinogenic [PMID 11448533] and cardioprotective properties. It has recently been shown that epicatechin present in dark chocolate has potential to promote cardiovascular health in humans Flavan-3-ols exist in two sterioisofoms namely 2,3-trans-flavan-3-ols and 2,3-cis-flavan-3-ols. Anthocyanidin reductase converts anthocyanidins to their corresponding 2,3-cis-flavan-3-ols.

Steps:
1. (-)-epigallocatechin + 2 NADP+ => delphinidin + 2 NADPH + 3 H+ (EC 1.3.1.77; RXN-9723)
   no enzyme is linked to this step in the database
2. (-)-epiafzelechin + 2 NADP+ => 3 H+ + pelargonidin + 2 NADPH (EC 1.3.1.77; RXN-9724)
   no enzyme is linked to this step in the database
3. (-)-epicatechin + 2 NADP+ => cyanidin + 2 NADPH + 3 H+ (EC 1.3.1.77; RXN-9725)
   enzyme: anthocyanidin reductase [(2R,3R)-flavan-3-ol-forming], encoded by Zm00020ab331170

Genes (1): Zm00020ab331170
